EMBL GEMs Mycobacterium szulgai DSM 44166: Methylglyoxal Metabolism
Organism: Mycobacterium szulgai DSM 44166
6 reactions and 6 genes.
The model file names no subsystems; reactions are grouped by the subsystem or pathway that their identifiers have in BiGG, VMH, KEGG or MetaCyc, so a group may be only a fragment of its pathway.

reaction | equation | compartment | EC | gene rule | PMID
Lacaldehyde reductase (R-propane-1,2-diol forming) | H+ + D-Lactaldehyde + NADH <-> (R)-Propane-1,2-diol + NAD+ | cytosol | 1.1.1.77 | - | -
Methylglyoxal synthase | Dihydroxyacetone phosphate -> Methylglyoxal + Phosphate | cytosol | 4.2.3.3 | WP_085670472.1 (can also be spontaneous) | -
Aldose reductase (methylglyoxal) | H+ + Methylglyoxal + NADPH -> Acetol + NADP+ | cytosol | 1.1.1.- | WP_085668978.1 or WP_085671062.1 | -
L-Lactaldehyde:NADP+ 1-oxidoreductase | H+ + Methylglyoxal + NADPH -> L-Lactaldehyde + NADP+ | cytosol | 1.2.1.49 | WP_085669641.1 | -
Lactoylglutathione lyase | Reduced glutathione + Methylglyoxal -> (R)-S-Lactoylglutathione | cytosol | 4.4.1.5 | WP_085669944.1 | -
Hydroxyacylglutathione hydrolase | H2O + (R)-S-Lactoylglutathione -> Reduced glutathione + H+ + D-Lactate | cytosol | 3.1.2.6 | WP_085669987.1 | -